Galactose metabolism in Prevotella multiformis DSM 16608
Subsystem of AGORA2 Prevotella multiformis DSM 16608, a genome-scale metabolic model of Prevotella multiformis DSM 16608, version 2.01. It holds 5 reactions and 5 genes.
Reactions are grouped by the subsystem they have in other AGORA2 strains.

- H2O + Lactose -> D-Galactose + D-glucose in the cytoplasm. b-galactosidase (EC 3.2.1.23), encoded by HMPREF9141_RS04410 or HMPREF9141_RS06385 or HMPREF9141_RS02315.
- ATP + D-Galactose -> ADP + D-galactopyranose 1-phosphate + H+ in the cytoplasm. Galactokinase (EC 2.7.1.6), encoded by HMPREF9141_RS02400.
- D-galactopyranose 1-phosphate + UDPglucose <-> D-Glucose 1-phosphate + UDP-D-galactose(2-) in the cytoplasm. UDPglucose-Hexose-1-Phosphate Uridylyltransferase (EC 2.7.7.12), no gene assigned.
- D-Glucose 1-phosphate + H+ + UTP <-> Diphosphate + UDPglucose in the cytoplasm. UTP-Glucose-1-Phosphate Uridylyltransferase (EC 2.7.7.9), no gene assigned.
- UDPglucose <-> UDP-D-galactose(2-) in the cytoplasm. UDPglucose 4-Epimerase (EC 5.1.3.2), encoded by HMPREF9141_RS00380.

Genes: HMPREF9141_RS02400, HMPREF9141_RS04410, HMPREF9141_RS06385, HMPREF9141_RS02315, HMPREF9141_RS00380